A KEGG organism pathway
Organism: Acanthaster planci (crown-of-thorns starfish) (Eukaryotes > Animals > other Deuterostomes > Echinoderms)
Projected from a reference pathway through KEGG orthologs, so not all of it need apply to this organism.

[Genes]
* oxa1l (110975724): mitochondrial inner membrane protein OXA1L-like [K03217]
* 110988062: signal recognition particle 54 kDa protein-like isoform X1 [K03106; EC 3.6.5.4]
* 110987733: protein transport protein Sec61 subunit alpha-like 1 [K10956]
* 110990817: protein transport protein Sec61 subunit beta-like [K09481]
* 110979150: translocation protein SEC62-like [K12275]
* 110984644: translocation protein SEC63 homolog [K09540]
* 110981728: 78 kDa glucose-regulated protein-like [K09490; EC 5.6.1.10]
* hspa5 (110984800): 78 kDa glucose-regulated protein-like [K09490; EC 5.6.1.10]
* srp9 (110974169): signal recognition particle 9 kDa protein-like [K03109]
* srp14 (110976743): signal recognition particle 14 kDa protein-like [K03104]
* srp72 (110981289): signal recognition particle subunit SRP72-like [K03108]
* srp68 (110978568): signal recognition particle subunit SRP68-like [K03107]
* srp19 (110977366): signal recognition particle 19 kDa protein-like [K03105]
* 110989349: signal recognition particle receptor subunit alpha-like [K13431]
* 110989964: LOW QUALITY PROTEIN: signal recognition particle receptor subunit alpha homolog [K13431]
* srprb (110979191): signal recognition particle receptor subunit beta-like [K12272]
* get3 (110985824): ATPase asna1-like [K01551; EC 7.3.2.7, 7.3.-.-]
* get4 (110981876): Golgi to ER traffic protein 4 homolog [K23387]
* 110986401: ubiquitin-like protein 4A-B [K23388]
* bag6 (110983846): large proline-rich protein BAG6-like isoform X1 [K23390]
* 110985184: small glutamine-rich tetratricopeptide repeat-containing protein alpha-like [K16365]
* 110974488: tail-anchored protein insertion receptor WRB-like [K22384]
* tmem208 (110989788): transmembrane protein 208-like isoform X1 [K27164]
* 110982693: signal peptidase complex subunit 1-like [K12946; EC 3.4.-.-]
* spcs2 (110981023): probable signal peptidase complex subunit 2 [K12947; EC 3.4.-.-]
* spcs3 (110973179): signal peptidase complex subunit 3-like [K12948; EC 3.4.-.-]
* sec11a (110984211): signal peptidase complex catalytic subunit SEC11A-like [K13280; EC 3.4.21.89]
* immp1l (110987692): mitochondrial inner membrane protease subunit 1-like isoform X1 [K09647; EC 3.4.21.-]
* immp2l (110986448): mitochondrial inner membrane protease subunit 2-like [K09648; EC 3.4.21.-]

Name of this pathway: Protein export - Acanthaster planci (crown-of-thorns starfish)
KEGG pathway aplc03060
Class: Genetic Information Processing > Folding, sorting and degradation
